Organism: Desulfoluna spongiiphila. Proteins placed by automatic annotation (unreviewed entries).

Sub-pathway: CDP-diacylglycerol from sn-glycerol 3-phosphate
Step 1 of 3: glycerol-3-phosphate 1-O-acyltransferase (EC 2.3.1.15). Genes: SAMN05216233_101256 (A0A1G5AKG5)
  sn-glycerol 3-phosphate + an acyl-CoA = a 1-acyl-sn-glycero-3-phosphate + CoA [RHEA:15325]
Step 2 of 3: 1-acylglycerol-3-phosphate O-acyltransferase (EC 2.3.1.51). Genes: SAMN05216233_11822 (A0A1G5I7B4), SAMN05216233_118105 (A0A1G5IB96)
  a 1-acyl-sn-glycero-3-phosphate + an acyl-CoA = a 1,2-diacyl-sn-glycero-3-phosphate + CoA [RHEA:19709]
Step 3 of 3: phosphatidate cytidylyltransferase (EC 2.7.7.41). Genes: SAMN05216233_101268 (A0A1G5AKV5)
  a 1,2-diacyl-sn-glycero-3-phosphate + CTP + H(+) = a CDP-1,2-diacyl-sn-glycerol + diphosphate [RHEA:16229]

Pathway: CDP-diacylglycerol biosynthesis (phospholipid metabolism) in Desulfoluna spongiiphila.
